Organism: Tarenaya hassleriana
Source: MapMan bin assignment (PLAZA 5.0)

Genes assigned to this bin (1):
- THA.LOC104799841

MapMan bin: Secondary metabolism > terpenoids > methylerythritol phosphate (MEP) pathway > 1-deoxy-d-xylulose 5-phosphate import > D-xylulose kinase
Identifier: 9.1.2.1.1
Parent bin: Secondary metabolism > terpenoids > methylerythritol phosphate (MEP) pathway > 1-deoxy-d-xylulose 5-phosphate import
